# Protein homeostasis > ubiquitin-proteasome system > membrane-associated protein degradation > ER-associated protein degradation (ERAD) > delivery to proteasome > ubiquitin shuttling factor (RAD23)

Organism: Solanum lycopersicum
Source: MapMan bin assignment (PLAZA 5.0)

Genes assigned to this bin (4):
LOC101249452 LOC101258124 Solyc02g085840.2 Solyc03g117780.2

Identifier: 19.2.4.2.4.1
Parent bin: Protein homeostasis > ubiquitin-proteasome system > membrane-associated protein degradation > ER-associated protein degradation (ERAD) > delivery to proteasome
